Protoheme biosynthesis in Larimichthys crocea

Class: Porphyrin-containing compound metabolism. Proteins placed by automatic annotation (unreviewed entries).

Sub-pathway: protoheme from protoporphyrin-IX
Step 1 of 1: protoporphyrin ferrochelatase (EC 4.98.1.1). Genes: D5F01_LYC16230 (A0A6G0I024)
  heme b + 2 H(+) = protoporphyrin IX + Fe(2+) [RHEA:22584]
